Organism: Erysipelothrix rhusiopathiae Fujisawa, genome GCF_000270085.1 (Erysipelotrichia); 5 of 13 orthologous groups of one pathway present.

- PanE, Ketopantoate reductase (COG1893; EC 1.1.1.169): ERH_RS00900 (WP_013852508.1, 333 aa), ERH_RS06760 (WP_013853258.1, 311 aa)
- GadA, Aspartate 1-decarboxylase (COG0076; EC 4.1.1.11): ERH_RS07780 (WP_013853391.1, 474 aa)
- CoaBC, Phosphopantothenoylcysteine synthetase (COG0452; EC 4.1.1.36;EC 6.3.2.5): ERH_RS00655 (WP_013852467.1, 182 aa), ERH_RS00660 (WP_013852468.1, 252 aa)
- CoaD, Phosphopantetheine adenylyltransferase (COG0669; EC 2.7.7.3): ERH_RS05720 (WP_003775287.1, 160 aa)
- CoaE, Dephospho-CoA kinase (COG0237; EC 2.7.1.24): ERH_RS05125 (WP_013853057.1, 195 aa)
Not found in this genome: PanB (COG0413), PanD (COG0853), PanC (COG0414), aPPS (COG1701), CoaA (COG1072), PanK (COG5146), PoK (COG1829), CAB4 (COG1019)

Pathway or system: Pantothenate/CoA biosynthesis.
